D-ribose degradation in Vibrio algicola

Class: Carbohydrate metabolism. Proteins placed by automatic annotation (unreviewed entries).

Sub-pathway: D-ribose 5-phosphate from beta-D-ribopyranose
Step 1 of 2: D-ribose pyranase (EC 5.4.99.62). Genes: rbsD (GFB47_13890, A0A5Q0TI39)
  beta-D-ribopyranose = beta-D-ribofuranose [RHEA:25432]
Step 2 of 2: ribokinase (EC 2.7.1.15). Genes: rbsK (GFB47_13910, A0A5Q0TI25)
  D-ribose + ATP = D-ribose 5-phosphate + ADP + H(+) [RHEA:13697]
